One subsystem of EMBL GEMs Jeotgalicoccus marinus DSM 19772, a genome-scale metabolic model of Jeotgalicoccus marinus DSM 19772: 5 reactions.
The model file names no subsystems; reactions are grouped by the subsystem or pathway that their identifiers have in BiGG, VMH, KEGG or MetaCyc, so a group may be only a fragment of its pathway.

- Benzoate [extracellular space] <=> Benzoate [periplasm]. Benzoate transport via diffusion (extracellular to periplasm), no gene assigned.
- Catechol [extracellular space] <=> Catechol [periplasm]. Catechol transport via diffusion  extracellular to periplasm, no gene assigned.
- Deoxyadenosine [extracellular space] <=> Deoxyadenosine [periplasm]. Deoxyadenosine transport via diffusion (extracellular to periplasm), no gene assigned.
- Deoxycytidine [extracellular space] <=> Deoxycytidine [periplasm]. Deoxycytidine transport via diffusion (extracellular to periplasm), no gene assigned.
- Deoxyuridine [extracellular space] <=> Deoxyuridine [periplasm]. Deoxyuridine transport via diffusion (extracellular to periplasm), no gene assigned.

Subsystem: Transport, Outer Membrane